Organism: Salvia bowleyana
Source: MapMan bin assignment (PLAZA 5.0)

Genes assigned to this bin (1):
- SalBow1G0706

MapMan bin: Phytohormone action > brassinosteroid > biosynthesis > steroid 22-alpha-hydroxylase (DWF4)
Identifier: 11.3.1.1
Parent bin: Phytohormone action > brassinosteroid > biosynthesis
